Organism: Vanilla planifolia
Source: MapMan bin assignment (PLAZA 5.0)

Biosynthesis (13):
HPP92_000673, HPP92_001720, HPP92_007630, HPP92_007661, HPP92_007923, HPP92_011930, HPP92_011950, HPP92_014585, HPP92_021803, HPP92_024865, HPP92_025453, HPP92_026513, HPP92_028007

Perception and signal transduction (15):
HPP92_004762, HPP92_005169, HPP92_005832, HPP92_005853, HPP92_008702, HPP92_009354, HPP92_011798, HPP92_011809, HPP92_013652, HPP92_013669, HPP92_016523, HPP92_021281, HPP92_023331, HPP92_025239, HPP92_027899

Modification and degradation (5):
HPP92_023435, HPP92_006687, HPP92_007513, HPP92_027489, HPP92_017261

Transport (1):
HPP92_023484

MapMan bin: Phytohormone action > gibberellin
Identifier: 11.6
Parent bin: Phytohormone action
Child terms with annotated genes: Phytohormone action > gibberellin > biosynthesis (13); Phytohormone action > gibberellin > perception and signal transduction (15); Phytohormone action > gibberellin > modification and degradation (5); Phytohormone action > gibberellin > transport (1)
